A KEGG organism pathway
Organism: Microvirga sp. 17 mud 1-3 (Prokaryotes > Bacteria > Alphaproteobacteria > Microvirga)
Projected from a reference pathway through KEGG orthologs, so not all of it need apply to this organism.

## Reactions
Daidzin => Daidzein. Daidzin + H2O <=> Daidzein + beta-D-Glucose (R13051, EC 3.2.1.21). Catalysed by beta-glucosidase: C4E04_02480.
Genistin => Genistein. Genistin + H2O <=> Genistein + beta-D-Glucose (R13052, EC 3.2.1.21). Catalysed by beta-glucosidase: C4E04_02480.
Isoquercitrin => Quercetin. Isoquercitrin + H2O <=> Quercetin + beta-D-Glucose (R13065, EC 3.2.1.21). Catalysed by beta-glucosidase: C4E04_02480.
Naringenin 7-O-beta-D-glucoside => Naringenin. Naringenin 7-O-beta-D-glucoside + H2O <=> Naringenin + beta-D-Glucose (R13081, EC 3.2.1.21). Catalysed by beta-glucosidase: C4E04_02480.

This pathway is Degradation of flavonoids - Microvirga sp. 17 mud 1-3.
KEGG pathway miv00946
Class: Metabolism > Biosynthesis of other secondary metabolites
